luteolinidin 5-O-glucoside biosynthesis

Organism: Zea mays HP301
Source: MaizeGDB_E2P2_HP301 E2P2 pathway table (computationally predicted pathway/genome database)

Reactions in order:
1. (2S)-eriodictyol + NADPH + 2 H+ => luteoforol + NADP+ (EC 1.1.1.234; RXN-14422)
   enzyme: flavanone 4-reductase, encoded by Zm00027ab105740, Zm00027ab202500, Zm00027ab437950, Zm00027ab437960, Zm00027ab437970
2. luteoforol + dioxygen + 2-oxoglutarate + H+ => luteolinidin + succinate + CO2 + 2 H2O (EC 1.14.20.-; RXN-14423)
   no enzyme is linked to this step in the database
3. UDP-α-D-glucose + luteolinidin => luteolinidin 5-O-glucoside + UDP + 2 H+ (EC 2.4.1.-; RXN-14424)
   no enzyme is linked to this step in the database

Genes (5): Zm00027ab105740, Zm00027ab202500, Zm00027ab437950, Zm00027ab437960, Zm00027ab437970

Identifier: PWY-7252
Pathway class: Anthocyanin Biosynthesis
Linked pathways: (2S)-eriodictyol -> luteolin biosynthesis
Expected taxonomic range: Viridiplantae
Expected taxonomic range: Viridiplantae
References: PMID 11402179, 15944692, 16832053, 12667486, 20458497

Summary (from the reference record of this pathway):
Anthocyanins can be divided in two groups, the common 3-hydroxyanthocyanins which bear a hydroxyl group at the 3-position of the C-ring and the rare 3-deoxyanthocyanidins which are lacking this hydroxyl group. 3-Deoxyanthocyanidins are found mostly in mosses and ferns and have been reported in higher plants especially in the New World angiosperm families Gesneriaceae and Bignoniaceae and some members of the Poaceae such as maize, sorghum and sugarcane. In the highly developed Gesneriaceae species the 3-deoxyanthocyanidins are mostly involved in providing orange-red to scarlet flower colors which have been discussed as attractants for bird pollinators. In addition, they are known to be induced as phytoalexins in response to pathogenic attacks in apple and sorghum [PMID 12667486]. The occurrence of the 3-deoxyanthocyanidins apigeninidin and luteolinidin (this pathway) has been reported from petals of Sinningia cardinalis and silk tissue of maize. Both 3-deoxyanthocyanidins are precursors to the corresponding 5-O-glucosides, i.e. apigeninidin 5-O-glucoside (see apigeninidin 5-O-glucoside biosynthesis) and luteolinidin 5-O-glucoside (this pathway) and the polymerized phlobaphenes in maize [PMID 11402179]. The first committed step of the pathway is the reduction of the respective flavanones forming flavan 4-ols. The structures of the flavan 4-ols have been questioned and a retrodihydrochalcone structure (2,4,4',6-tetrahydroxydihydrochalcone) proposed instead. However, further research is needed to address this question in more detail. Eriodictyol is the flavanone that starts the luteolinidin 5-O-glucoside biosynthesis. The flavanone 4-reductase catalyzing this reaction has been purified and characterized from Sinningia and maize. It could be demonstrated that the enzyme had a dual activity as it also accepted dihydroflavonols, hence acted as dihydroflavonol 4-reductase (DFR)/flavanone 4-reductase (FNR). The formation of 3-deoxyanthocyanins is influenced by the activity of the flavonoid 3-hydroxylase (F3H), an enzyme involved in the formation of 3-hydroxyanthocyanins, which also competes for the available flavanones. Is the F3H inhibited, e.g in prohexadione-calcium treated Malus [PMID 12667486] or naturally absent or suppressed in certain genotypes the flavanone 4-reductase directs the substrate flow towards the 3-deoxyanthocyanin biosynthesis as no flavan-3,4-diols are available for the dihydroflavonol 4-reductase to act on. The specific anthocyanidin synthase activity which converts the flavanones (here luteoforol) to the 3-deoxyanthocyanidins, i.e. luteolinidin has been shown to be expressed in petals of Sinningia but has not yet been purified and characterized. The final step in the pathway is the formation of the 5-O-glucosides which is catalyzed by the 3-deoxyanthocyanin 5-Oglucosyltransferase. This enzyme has been identified and biochemically characterized in petals of Sinningia cardinalis and shown to be very specific for the 3-deoxyanthocyanidins luteolinidin (this pathway) and apigeninidin because it did not accept any other flavonoid substrates (flavonols, flavones, flavanones, 3-hydroxyanthocyanidins) [PMID 20458497]. It has been classified as an UGT88 enzyme, a phylogenetic clade which involves anthocyanidin 5,3-O-glycosyltransferase (see rose anthocyanin biosynthesis I (via cyanidin 5-O-β-D-glucoside)) [PMID 15944692] and chalcone 4'-O-glucosyltransferase (see aurone biosynthesis) [PMID 16832053].
